A KEGG organism pathway
Organism: Escherichia albertii (Prokaryotes > Bacteria > Enterobacteria > Escherichia)
Projected from a reference pathway through KEGG orthologs, so not all of it need apply to this organism.
Only part of this genome's gene assignments is listed here.

Reaction sequence 1:
(1) 5-Phospho-alpha-D-ribose 1-diphosphate + L-Glutamine => 5-Phosphoribosylamine. 5-Phosphoribosylamine + Diphosphate + L-Glutamate <=> L-Glutamine + 5-Phospho-alpha-D-ribose 1-diphosphate + H2O (R01072, EC 2.4.2.14). Catalysed by amidophosphoribosyltransferase: purF (EAKF1_ch3661).
(2) 5-Phosphoribosylamine => 5'-Phosphoribosylglycinamide. ATP + 5-Phosphoribosylamine + Glycine <=> ADP + Orthophosphate + 5'-Phosphoribosylglycinamide (R04144, EC 6.3.4.13). Catalysed by phosphoribosylamine---glycine ligase: purD (EAKF1_ch1911).
(3) 5'-Phosphoribosylglycinamide => 5'-Phosphoribosyl-N-formylglycinamide. 10-Formyltetrahydrofolate + 5'-Phosphoribosylglycinamide <=> Tetrahydrofolate + 5'-Phosphoribosyl-N-formylglycinamide (R04325, EC 2.1.2.2). Catalysed by phosphoribosylglycinamide formyltransferase 1: purN (EAKF1_ch3518c). Alternatively: Formate + ATP + 5'-Phosphoribosylglycinamide <=> ADP + Orthophosphate + 5'-Phosphoribosyl-N-formylglycinamide (R06974, EC 6.3.1.21). Catalysed by phosphoribosylglycinamide formyltransferase 2: purT (EAKF1_ch4191c).
(4) 5'-Phosphoribosyl-N-formylglycinamide => 2-(Formamido)-N1-(5'-phosphoribosyl)acetamidine. ATP + 5'-Phosphoribosyl-N-formylglycinamide + L-Glutamine + H2O <=> ADP + Orthophosphate + 2-(Formamido)-N1-(5'-phosphoribosyl)acetamidine + L-Glutamate (R04463, EC 6.3.5.3). Catalysed by phosphoribosylformylglycinamidine synthase: purL (EAKF1_ch3445).
(5) 2-(Formamido)-N1-(5'-phosphoribosyl)acetamidine => Aminoimidazole ribotide. ATP + 2-(Formamido)-N1-(5'-phosphoribosyl)acetamidine <=> ADP + Orthophosphate + Aminoimidazole ribotide (R04208, EC 6.3.3.1). Catalysed by phosphoribosylformylglycinamidine cyclo-ligase: purM (EAKF1_ch3519c).
(6) Aminoimidazole ribotide => 5-Carboxyamino-1-(5-phospho-D-ribosyl)imidazole. ATP + Aminoimidazole ribotide + HCO3- <=> ADP + Orthophosphate + 5-Carboxyamino-1-(5-phospho-D-ribosyl)imidazole (R07404, EC 6.3.4.18). Catalysed by 5-(carboxyamino)imidazole ribonucleotide synthase: purK (EAKF1_ch0932).
(7) 5-Carboxyamino-1-(5-phospho-D-ribosyl)imidazole <=> 1-(5-Phospho-D-ribosyl)-5-amino-4-imidazolecarboxylate (R07405, EC 5.4.99.18). Catalysed by 5-(carboxyamino)imidazole ribonucleotide mutase: purE (EAKF1_ch0931).
(8) 1-(5-Phospho-D-ribosyl)-5-amino-4-imidazolecarboxylate <=> 1-(5'-Phosphoribosyl)-5-amino-4-(N-succinocarboxamide)-imidazole. ATP + 1-(5-Phospho-D-ribosyl)-5-amino-4-imidazolecarboxylate + L-Aspartate <=> ADP + Orthophosphate + 1-(5'-Phosphoribosyl)-5-amino-4-(N-succinocarboxamide)-imidazole (R04591, EC 6.3.2.6). Catalysed by phosphoribosylaminoimidazole-succinocarboxamide synthase: purC (EAKF1_ch3531).
(9) 1-(5'-Phosphoribosyl)-5-amino-4-(N-succinocarboxamide)-imidazole <=> 1-(5'-Phosphoribosyl)-5-amino-4-imidazolecarboxamide. 1-(5'-Phosphoribosyl)-5-amino-4-(N-succinocarboxamide)-imidazole <=> Fumarate + 1-(5'-Phosphoribosyl)-5-amino-4-imidazolecarboxamide (R04559, EC 4.3.2.2). Catalysed by adenylosuccinate lyase: purB (EAKF1_ch0298).
(10) 1-(5'-Phosphoribosyl)-5-amino-4-imidazolecarboxamide => 1-(5'-Phosphoribosyl)-5-formamido-4-imidazolecarboxamide. 10-Formyltetrahydrofolate + 1-(5'-Phosphoribosyl)-5-amino-4-imidazolecarboxamide <=> Tetrahydrofolate + 1-(5'-Phosphoribosyl)-5-formamido-4-imidazolecarboxamide (R04560, EC 2.1.2.3). Catalysed by phosphoribosylaminoimidazolecarboxamide formyltransferase / IMP cyclohydrolase: purH (EAKF1_ch1910).
(11) 1-(5'-Phosphoribosyl)-5-formamido-4-imidazolecarboxamide <=> IMP. IMP + H2O <=> 1-(5'-Phosphoribosyl)-5-formamido-4-imidazolecarboxamide (R01127, EC 3.5.4.10). Catalysed by phosphoribosylaminoimidazolecarboxamide formyltransferase / IMP cyclohydrolase: purH.

Reaction sequence 2:
(1) IMP => Xanthosine 5'-phosphate. IMP + NAD+ + H2O <=> Xanthosine 5'-phosphate + NADH + H+ (R01130, EC 1.1.1.205). Catalysed by IMP dehydrogenase: guaB (EAKF1_ch3495c).
(2) Xanthosine 5'-phosphate => GMP. ATP + Xanthosine 5'-phosphate + Ammonia <=> AMP + Diphosphate + GMP (R01230, EC 6.3.5.2). Catalysed by GMP synthase (glutamine-hydrolysing): guaA (EAKF1_ch3494c). Alternatively: ATP + Xanthosine 5'-phosphate + L-Glutamine + H2O <=> AMP + Diphosphate + GMP + L-Glutamate (R01231, EC 6.3.5.2). Catalysed by GMP synthase (glutamine-hydrolysing): guaA.
(3) GMP <=> GDP. ATP + GMP <=> ADP + GDP (R00332, EC 2.7.4.8). Catalysed by guanylate kinase: gmk (EAKF1_ch2290c).
(4) GDP <=> GTP. ATP + GDP <=> ADP + GTP (R00330, EC 2.7.4.6). Catalysed by nucleoside-diphosphate kinase: ndk (EAKF1_ch3481).

Reaction sequence 3:
(1) IMP => N6-(1,2-Dicarboxyethyl)-AMP. GTP + IMP + L-Aspartate <=> GDP + Orthophosphate + N6-(1,2-Dicarboxyethyl)-AMP (R01135, EC 6.3.4.4). Catalysed by adenylosuccinate synthase: purA (EAKF1_ch1652c).
(2) N6-(1,2-Dicarboxyethyl)-AMP => AMP. N6-(1,2-Dicarboxyethyl)-AMP <=> Fumarate + AMP (R01083, EC 4.3.2.2). Catalysed by adenylosuccinate lyase: purB.
(3) AMP <=> ADP. ATP + AMP <=> 2 ADP (R00127, EC 2.7.4.3). Catalysed by adenylate kinase: adk (EAKF1_ch0957c).
(4) ADP <=> ATP. ATP + NDP <=> ADP + Nucleoside triphosphate (R00331, EC 2.7.4.6). Catalysed by nucleoside-diphosphate kinase: ndk.

Reaction sequence 4:
(1) ADP => dADP. dADP + Thioredoxin disulfide + H2O <=> Thioredoxin + ADP (R02017, EC 1.17.4.1). Catalysed by ribonucleoside-diphosphate reductase alpha chain: nrdE (EAKF1_ch3321c), nrdA (EAKF1_ch3745c); ribonucleoside-diphosphate reductase beta chain: nrdF (EAKF1_ch3320c), nrdB (EAKF1_ch3744c).
(2) dADP <=> dATP. ATP + dADP <=> ADP + dATP (R01137, EC 2.7.4.6). Catalysed by nucleoside-diphosphate kinase: ndk.
(3) New starting compound: GDP => dGDP. dGDP + Thioredoxin disulfide + H2O <=> GDP + Thioredoxin (R02019, EC 1.17.4.1). Catalysed by ribonucleoside-diphosphate reductase alpha chain: nrdE, nrdA; ribonucleoside-diphosphate reductase beta chain: nrdF, nrdB.
(4) dGDP <=> dGTP. ATP + dGDP <=> ADP + dGTP (R01857, EC 2.7.4.6). Catalysed by nucleoside-diphosphate kinase: ndk.
(5) New starting compound: CDP => dCDP. dCDP + Thioredoxin disulfide + H2O <=> Thioredoxin + CDP (R02024, EC 1.17.4.1). Catalysed by ribonucleoside-diphosphate reductase alpha chain: nrdE, nrdA; ribonucleoside-diphosphate reductase beta chain: nrdF, nrdB.
(6) dCDP => dCTP. ATP + dCDP <=> ADP + dCTP (R02326, EC 2.7.4.6). Catalysed by nucleoside-diphosphate kinase: ndk.
(7) New starting compound: UDP => dUDP. dUDP + Thioredoxin disulfide + H2O <=> Thioredoxin + UDP (R02018, EC 1.17.4.1). Catalysed by ribonucleoside-diphosphate reductase alpha chain: nrdE, nrdA; ribonucleoside-diphosphate reductase beta chain: nrdF, nrdB.
(8) dUDP => dUTP. ATP + dUDP <=> ADP + dUTP (R02331, EC 2.7.4.6). Catalysed by nucleoside-diphosphate kinase: ndk.

Reaction sequence 5 (genes listed for only part of it):
(1) AMP => IMP. Reaction R00181.
(2) IMP => Inosine. IMP + H2O <=> Inosine + Orthophosphate (R01126, EC 3.1.3.5). Catalysed by 5'-nucleotidase: nagD (EAKF1_ch0788); 5'/3'-nucleotidase: surE (EAKF1_ch3249); 5'-nucleotidase / UDP-sugar diphosphatase: EAKF1_ch0951c.
(3) From the substrate of step 1: AMP => Adenosine. AMP + H2O <=> Adenosine + Orthophosphate (R00183, EC 3.1.3.5). Catalysed by 5'-nucleotidase: nagD; 5'/3'-nucleotidase: surE; 5'-nucleotidase / UDP-sugar diphosphatase: EAKF1_ch0951c.
(4) Adenosine => Inosine. Adenosine + H2O <=> Inosine + Ammonia (R01560, EC 3.5.4.4). Catalysed by adenosine deaminase: add (EAKF1_ch4429c); purine-nucleoside/S-methyl-5'-thioadenosine phosphorylase / adenosine deaminase: EAKF1_ch3401.
(5) Inosine <=> Hypoxanthine. Inosine + Orthophosphate <=> Hypoxanthine + alpha-D-Ribose 1-phosphate (R01863, EC 2.4.2.1). Catalysed by purine-nucleoside phosphorylase: EAKF1_ch3597; purine-nucleoside phosphorylase: deoD (EAKF1_ch1441c); purine-nucleoside/S-methyl-5'-thioadenosine phosphorylase / adenosine deaminase: EAKF1_ch3401; purine/pyrimidine-nucleoside phosphorylase: EAKF1_ch1047c.
(6) Hypoxanthine => Xanthine. Hypoxanthine + NAD+ + H2O <=> Xanthine + NADH + H+ (R01768, EC 1.17.1.4). Catalysed by xanthine dehydrogenase FAD-binding subunit: xdhB (EAKF1_ch3140c); xanthine dehydrogenase iron-sulfur-binding subunit: xdhC (EAKF1_ch3139c).
(7) Xanthine => Urate. Xanthine + NAD+ + H2O <=> Urate + NADH + H+ (R02103, EC 1.17.1.4). Catalysed by xanthine dehydrogenase FAD-binding subunit: xdhB; xanthine dehydrogenase iron-sulfur-binding subunit: xdhC.

Reaction sequence 6:
(1) GMP => Guanosine. GMP + H2O <=> Guanosine + Orthophosphate (R01227, EC 3.1.3.5). Catalysed by 5'-nucleotidase: nagD; 5'/3'-nucleotidase: surE; 5'-nucleotidase / UDP-sugar diphosphatase: EAKF1_ch0951c.
(2) Guanosine <=> Guanine. Guanosine + Orthophosphate <=> Guanine + alpha-D-Ribose 1-phosphate (R02147, EC 2.4.2.1). Catalysed by purine-nucleoside phosphorylase: EAKF1_ch3597; purine-nucleoside phosphorylase: deoD; purine-nucleoside/S-methyl-5'-thioadenosine phosphorylase / adenosine deaminase: EAKF1_ch3401; purine/pyrimidine-nucleoside phosphorylase: EAKF1_ch1047c.
(3) Guanine => Xanthine. Guanine + H2O <=> Xanthine + Ammonia (R01676, EC 3.5.4.3). Catalysed by guanine deaminase: guaD (EAKF1_ch3123c).
(4) Xanthine => Urate. Reaction R02103 (xdhB, xdhC), as in step 7 of reaction sequence 5.

Further reactions:
5-Hydroxyisourate => 5-Hydroxy-2-oxo-4-ureido-2,5-dihydro-1H-imidazole-5-carboxylate. 5-Hydroxyisourate + H2O <=> 5-Hydroxy-2-oxo-4-ureido-2,5-dihydro-1H-imidazole-5-carboxylate (R06601, EC 3.5.2.17). Catalysed by 5-hydroxyisourate hydrolase: EAKF1_ch4071c.
D-Ribose 5-phosphate => 5-Phospho-alpha-D-ribose 1-diphosphate. ATP + D-Ribose 5-phosphate <=> AMP + 5-Phospho-alpha-D-ribose 1-diphosphate (R01049, EC 2.7.6.1). Catalysed by ribose-phosphate pyrophosphokinase: prs (EAKF1_ch0240).
1-(5'-Phosphoribosyl)-5-amino-4-imidazolecarboxamide <=> 5-Amino-4-imidazolecarboxyamide. 1-(5'-Phosphoribosyl)-5-amino-4-imidazolecarboxamide + Diphosphate <=> 5-Amino-4-imidazolecarboxyamide + 5-Phospho-alpha-D-ribose 1-diphosphate (R04378, EC 2.4.2.7). Catalysed by adenine phosphoribosyltransferase: apt (EAKF1_ch0962c).
AMP => Adenine. AMP + H2O <=> Adenine + D-Ribose 5-phosphate (R00182, EC 3.2.2.4). Catalysed by AMP nucleosidase: amn (EAKF1_ch4028c); pyrimidine/purine-5'-nucleotide nucleosidase: EAKF1_ch3219c.
Adenine => Hypoxanthine. Adenine + H2O <=> Hypoxanthine + Ammonia (R01244, EC 3.5.4.2). Catalysed by adenine deaminase: ade (EAKF1_ch2264c).
Hypoxanthine => IMP. IMP + Diphosphate <=> Hypoxanthine + 5-Phospho-alpha-D-ribose 1-diphosphate (R01132, EC 2.4.2.8). Catalysed by hypoxanthine phosphoribosyltransferase: hpt (EAKF1_ch1292c).
Adenine <=> Deoxyadenosine. Deoxyadenosine + Orthophosphate <=> Adenine + 2-Deoxy-D-ribose 1-phosphate (R02557, EC 2.4.2.1). Catalysed by purine-nucleoside phosphorylase: EAKF1_ch3597; purine-nucleoside phosphorylase: deoD.
dAMP <=> dADP. ATP + dAMP <=> ADP + dADP (R01547, EC 2.7.4.3). Catalysed by adenylate kinase: adk.
dAMP <=> Deoxyadenosine. dAMP + H2O <=> Deoxyadenosine + Orthophosphate (R02088, EC 3.1.3.5, 3.1.3.89). Catalysed by 5'-nucleotidase: nagD; 5'/3'-nucleotidase: surE; 5'-nucleotidase: EAKF1_ch1465, EAKF1_ch1783; 5'-deoxynucleotidase: yfbR (EAKF1_ch3688c); 5'-nucleotidase / UDP-sugar diphosphatase: EAKF1_ch0951c.
Deoxyadenosine => Deoxyinosine. Deoxyadenosine + H2O <=> Deoxyinosine + Ammonia (R02556, EC 3.5.4.4). Catalysed by adenosine deaminase: add.
Deoxyinosine <=> Hypoxanthine. Deoxyinosine + Orthophosphate <=> Hypoxanthine + 2-Deoxy-D-ribose 1-phosphate (R02748, EC 2.4.2.1). Catalysed by purine-nucleoside phosphorylase: EAKF1_ch3597; purine-nucleoside phosphorylase: deoD.
AMP <=> Adenine. AMP + Diphosphate <=> Adenine + 5-Phospho-alpha-D-ribose 1-diphosphate (R00190, EC 2.4.2.7). Catalysed by adenine phosphoribosyltransferase: apt.
Inosine <=> IMP. ATP + Inosine <=> ADP + IMP (R01131, EC 2.7.1.73). Catalysed by inosine kinase: gsk (EAKF1_ch0954c).
Adenosine <=> Adenine. Adenosine + Orthophosphate <=> Adenine + alpha-D-Ribose 1-phosphate (R01561, EC 2.4.2.1). Catalysed by purine-nucleoside phosphorylase: EAKF1_ch3597; purine-nucleoside phosphorylase: deoD; purine-nucleoside/S-methyl-5'-thioadenosine phosphorylase / adenosine deaminase: EAKF1_ch3401; purine/pyrimidine-nucleoside phosphorylase: EAKF1_ch1047c.
Xanthine => Xanthosine 5'-phosphate. Xanthosine 5'-phosphate + Diphosphate <=> Xanthine + 5-Phospho-alpha-D-ribose 1-diphosphate (R02142, EC 2.4.2.22, 2.4.2.8). Catalysed by hypoxanthine phosphoribosyltransferase: hpt; xanthine phosphoribosyltransferase: gpt (EAKF1_ch1136c).
Xanthosine 5'-phosphate => Xanthosine. Xanthosine 5'-phosphate + H2O <=> Xanthosine + Orthophosphate (R02719, EC 3.1.3.5). Catalysed by 5'-nucleotidase: nagD; 5'/3'-nucleotidase: surE; 5'-nucleotidase / UDP-sugar diphosphatase: EAKF1_ch0951c.
Xanthosine <=> Xanthine. Xanthosine + Orthophosphate <=> Xanthine + alpha-D-Ribose 1-phosphate (R02297, EC 2.4.2.1). Catalysed by purine-nucleoside phosphorylase: EAKF1_ch3597; purine-nucleoside phosphorylase: deoD; purine/pyrimidine-nucleoside phosphorylase: EAKF1_ch1047c.
Carbamoyl phosphate => HCO3- + Ammonia. ATP + Ammonia + HCO3- <=> ADP + Carbamoyl phosphate + H2O (R00150, EC 2.7.2.2). Catalysed by carbamate kinase: EAKF1_ch1087c, EAKF1_ch3132c.
P1,P4-Bis(5'-adenosyl)tetraphosphate => ADP. P1,P4-Bis(5'-adenosyl)tetraphosphate + H2O <=> 2 ADP (R00125, EC 3.6.1.41). Catalysed by bis(5'-nucleosyl)-tetraphosphatase (symmetrical): apaH (EAKF1_ch1370).
ATP => AMP. ATP + H2O <=> AMP + Diphosphate (R00087, EC 3.6.1.9). Catalysed by nucleoside triphosphate diphosphatase: mazG (EAKF1_ch3228).
ATP => 3',5'-Cyclic AMP. ATP <=> 3',5'-Cyclic AMP + Diphosphate (R00089, EC 4.6.1.1). Catalysed by adenylate cyclase, class 1: cyaA (EAKF1_ch2134c).
3',5'-Cyclic AMP => AMP. 3',5'-Cyclic AMP + H2O <=> AMP (R00191, EC 3.1.4.53). Catalysed by 3',5'-cyclic-AMP phosphodiesterase: icc (EAKF1_ch2897).
ATP => dATP. ATP + Formate <=> dATP + CO2 + H2O (R11634, EC 1.1.98.6). Catalysed by ribonucleoside-triphosphate reductase (formate): nrdD (EAKF1_ch1586).
GMP => IMP. IMP + Ammonia + NADP+ <=> GMP + NADPH + H+ (R01134, EC 1.7.1.7). Catalysed by GMP reductase: guaC (EAKF1_ch1318c).
GMP <=> Guanosine. ATP + Guanosine <=> ADP + GMP (R01228, EC 2.7.1.73). Catalysed by inosine kinase: gsk.
Guanine => GMP. GMP + Diphosphate <=> Guanine + 5-Phospho-alpha-D-ribose 1-diphosphate (R01229, EC 2.4.2.22, 2.4.2.8). Catalysed by hypoxanthine phosphoribosyltransferase: hpt; xanthine phosphoribosyltransferase: gpt.
dGTP => dGMP. dGTP + H2O <=> dGMP + Diphosphate (R01855, EC 3.6.1.-). Catalysed by XTP/dITP diphosphohydrolase: rdgB (EAKF1_ch3037c).
dGMP <=> Deoxyguanosine. dGMP + H2O <=> Deoxyguanosine + Orthophosphate (R01968, EC 3.1.3.5, 3.1.3.89). Catalysed by 5'-nucleotidase: nagD; 5'/3'-nucleotidase: surE; 5'-nucleotidase: EAKF1_ch1465, EAKF1_ch1783; 5'-deoxynucleotidase: yfbR; 5'-nucleotidase / UDP-sugar diphosphatase: EAKF1_ch0951c.
dGMP <=> dGDP. ATP + dGMP <=> ADP + dGDP (R02090, EC 2.7.4.8). Catalysed by guanylate kinase: gmk.
N6-Succino-2-amino-2'-deoxyadenylate => dZMP. N6-Succino-2-amino-2'-deoxyadenylate <=> dZMP + Fumarate (R12851, EC 4.3.2.2). Catalysed by adenylosuccinate lyase: purB.
dZMP => dZDP. dZMP + ATP <=> dZDP + ADP (R12852, EC 2.7.4.8). Catalysed by guanylate kinase: gmk.
dZDP => dZTP. dZDP + ATP <=> dZTP + ADP (R12853, EC 2.7.4.6). Catalysed by nucleoside-diphosphate kinase: ndk.
Deoxyguanosine <=> Guanine. Deoxyguanosine + Orthophosphate <=> Guanine + 2-Deoxy-D-ribose 1-phosphate (R01969, EC 2.4.2.1). Catalysed by purine-nucleoside phosphorylase: EAKF1_ch3597; purine-nucleoside phosphorylase: deoD.
dGTP => Deoxyguanosine. dGTP + H2O <=> Deoxyguanosine + Triphosphate (R01856, EC 3.1.5.1). Catalysed by dGTPase: dgt (EAKF1_ch1253c).
GTP => GMP. GTP + H2O <=> GMP + Diphosphate (R00426, EC 3.6.1.9). Catalysed by nucleoside triphosphate diphosphatase: mazG.
GTP => Guanosine 3'-diphosphate 5'-triphosphate. ATP + GTP <=> AMP + Guanosine 3'-diphosphate 5'-triphosphate (R00429, EC 2.7.6.5). Catalysed by GTP pyrophosphokinase: relA (EAKF1_ch3227); GTP diphosphokinase / guanosine-3',5'-bis(diphosphate) 3'-diphosphatase: spoT (EAKF1_ch2288c).
Guanosine 3'-diphosphate 5'-triphosphate <=> Guanosine 3',5'-bis(diphosphate). Guanosine 3'-diphosphate 5'-triphosphate + H2O <=> Guanosine 3',5'-bis(diphosphate) + Orthophosphate (R03409, EC 3.6.1.11, 3.6.1.40). Catalysed by exopolyphosphatase / guanosine-5'-triphosphate,3'-diphosphate pyrophosphatase: gppA (EAKF1_ch2159), ppx (EAKF1_ch3516c).
Guanosine 3',5'-bis(diphosphate) <=> GDP. Guanosine 3',5'-bis(diphosphate) + H2O <=> GDP + Diphosphate (R00336, EC 3.1.7.2). Catalysed by GTP diphosphokinase / guanosine-3',5'-bis(diphosphate) 3'-diphosphatase: spoT.
GTP => 3',5'-Cyclic GMP. GTP <=> 3',5'-Cyclic GMP + Diphosphate (R00434, EC 4.6.1.1). Catalysed by adenylate cyclase, class 1: cyaA.
GTP => dGTP. GTP + Formate <=> dGTP + CO2 + H2O (R11633, EC 1.1.98.6). Catalysed by ribonucleoside-triphosphate reductase (formate): nrdD.
ITP => IDP. ITP + H2O <=> IDP + Orthophosphate (R00719, EC 3.6.1.73). Catalysed by inosine/xanthosine triphosphatase: EAKF1_ch1431.
IDP <=> ITP. ATP + IDP <=> ADP + ITP (R00722, EC 2.7.4.6). Catalysed by nucleoside-diphosphate kinase: ndk.
ITP => IMP. ITP + H2O <=> IMP + Diphosphate (R00720, EC 3.6.1.66). Catalysed by XTP/dITP diphosphohydrolase: rdgB; nucleoside triphosphate diphosphatase: mazG.
ADP-ribose => D-Ribose 5-phosphate. ADP-ribose + H2O <=> AMP + D-Ribose 5-phosphate (R01054, EC 3.6.1.13, 3.6.1.-). Catalysed by ADP-ribose diphosphatase: nudF (EAKF1_ch2895); ADP compounds hydrolase: nudE (EAKF1_ch2571).
alpha-D-Ribose 1-phosphate <=> D-Ribose 5-phosphate (R01057, EC 5.4.2.2, 5.4.2.7). Catalysed by phosphoglucomutase: pgm (EAKF1_ch0774c); phosphopentomutase: deoB (EAKF1_ch1442c), EAKF1_ch2590.
XTP => Xanthosine 5'-phosphate. XTP + H2O <=> Xanthosine 5'-phosphate + Diphosphate (R02720, EC 3.6.1.66). Catalysed by XTP/dITP diphosphohydrolase: rdgB.
dIDP <=> dITP. ATP + dIDP <=> ADP + dITP (R03530, EC 2.7.4.6). Catalysed by nucleoside-diphosphate kinase: ndk.
dITP => 2'-Deoxyinosine 5'-phosphate. dITP + H2O <=> 2'-Deoxyinosine 5'-phosphate + Diphosphate (R03531, EC 3.6.1.66). Catalysed by XTP/dITP diphosphohydrolase: rdgB.
2',3'-Cyclic AMP => 3'-AMP. 2',3'-Cyclic AMP + H2O <=> 3'-AMP (R03537, EC 3.1.4.16). Catalysed by 2',3'-cyclic-nucleotide 2'-phosphodiesterase / 3'-nucleotidase: EAKF1_ch1610.
3'-AMP => Adenosine. 3'-AMP + H2O <=> Adenosine + Orthophosphate (R01562, EC 3.1.3.6). Catalysed by 2',3'-cyclic-nucleotide 2'-phosphodiesterase / 3'-nucleotidase: EAKF1_ch1610; 5'/3'-nucleotidase: surE.
2',3'-Cyclic GMP => Guanosine 3'-phosphate. 2',3'-Cyclic GMP + H2O <=> Guanosine 3'-phosphate (R05135, EC 3.1.4.16). Catalysed by 2',3'-cyclic-nucleotide 2'-phosphodiesterase / 3'-nucleotidase: EAKF1_ch1610.
Guanosine 3'-phosphate => Guanosine. Guanosine 3'-phosphate + H2O <=> Guanosine + Orthophosphate (R02148, EC 3.1.3.6). Catalysed by 2',3'-cyclic-nucleotide 2'-phosphodiesterase / 3'-nucleotidase: EAKF1_ch1610; 5'/3'-nucleotidase: surE.
Sulfate => Adenylyl sulfate. ATP + Sulfate <=> Diphosphate + Adenylyl sulfate (R00529, EC 2.7.7.4). Catalysed by sulfate adenylyltransferase subunit 1: cysN (EAKF1_ch3242); sulfate adenylyltransferase subunit 2: cysD (EAKF1_ch3241).
Adenylyl sulfate => 3'-Phosphoadenylyl sulfate. ATP + Adenylyl sulfate <=> ADP + 3'-Phosphoadenylyl sulfate (R00509, EC 2.7.1.25). Catalysed by adenylylsulfate kinase: cysC (EAKF1_ch3243).

This pathway is Purine metabolism - Escherichia albertii.
KEGG pathway eal00230
Class: Metabolism > Nucleotide metabolism

Modules complete in this genome:
De novo purine biosynthesis, PRPP + glutamine => IMP (M00048)
Adenine ribonucleotide biosynthesis, IMP => ADP,ATP (M00049)
Guanine ribonucleotide biosynthesis, IMP => GDP,GTP (M00050)
Deoxyribonucleotide biosynthesis, ADP/GDP/CDP/UDP => dATP/dGTP/dCTP/dUTP (M00053)
PRPP biosynthesis, ribose-5P => PRPP (M00005)
